Valine, leucine and isoleucine biosynthesis in Arcobacter sp. L
Subsystem of KBase model GCF_000284235.1, a genome-scale metabolic model of Arcobacter sp. L. It holds 8 reactions and 9 genes.
The model file names no subsystems; reactions are grouped by the subsystem or pathway that their identifiers have in BiGG, VMH, KEGG or MetaCyc, so a group may be only a fragment of its pathway.

reaction | equation | compartment | EC | gene rule | PMID
acetyl-CoA:3-methyl-2-oxobutanoate C-acetyltransferase (thioester-hydrolysing, carboxymethyl-forming) | H2O + Acetyl-CoA + 3-Methyl-2-oxobutanoate => CoA + H+ + 2-Isopropylmalate | cytosol | 2.3.3.13, 4.1.3.12 | ABLL_RS10385 and ABLL_RS03050 and ABLL_RS14515 | -
2-Isopropylmalate hydro-lyase | 2-Isopropylmalate <=> H2O + 2-Isopropylmaleate | cytosol | 4.2.1.33 | ABLL_RS09015 or ABLL_RS01320 or (ABLL_RS01320 and ABLL_RS09015) | -
3-Isopropylmalate hydro-lyase | 3-Isopropylmalate <=> H2O + 2-Isopropylmaleate | cytosol | 4.2.1.33 | ABLL_RS09015 or ABLL_RS01320 or (ABLL_RS01320 and ABLL_RS09015) | -
(S)-2-Aceto-2-hydroxybutanoate:NADP+ oxidoreductase (isomerizing) | 2-Aceto-2-hydroxybutanoate <=> (R)-3-Hydroxy-3-methyl-2-oxopentanoate | cytosol | 1.1.1.86, 5.4.99.3 | ABLL_RS01910 | -
(R)-2,3-Dihydroxy-3-methylpentanoate:NADP+ oxidoreductase (isomerizing) | NADP + 2,3-Dihydroxy-3-methylvalerate <=> NADPH + H+ + (R)-3-Hydroxy-3-methyl-2-oxopentanoate | cytosol | 1.1.1.86 | ABLL_RS01910 | -
3-Isopropylmalate:NAD+ oxidoreductase | NAD + 3-Isopropylmalate <=> NADH + H+ + 2-isopropyl-3-oxosuccinate | cytosol | 1.1.1.85 | ABLL_RS12560 and ABLL_RS09010 | -
(R)-2,3-Dihydroxy-3-methylpentanoate hydro-lyase | 2,3-Dihydroxy-3-methylvalerate => H2O + 3MOP | cytosol | 4.2.1.9 | ABLL_RS13465 | -
(R)-2,3-Dihydroxy-3-methylbutanoate:NADP+ oxidoreductase (isomerizing) | NADP + 2,3-Dihydroxy-isovalerate <=> NADPH + H+ + 2-Oxo-3-hydroxyisovalerate | cytosol | 1.1.1.86 | ABLL_RS01910 | -

Genes: ABLL_RS10385, ABLL_RS03050, ABLL_RS14515, ABLL_RS01910, ABLL_RS09015, ABLL_RS01320, ABLL_RS12560, ABLL_RS09010, ABLL_RS13465